Organism: Deinococcus yavapaiensis KR-236. Proteins placed by automatic annotation (unreviewed entries).

Sub-pathway: (S)-dihydroorotate from bicarbonate
Step 1 of 3: carbamoyl-phosphate synthase (glutamine-hydrolyzing) (EC 6.3.5.5); glutaminase (EC 3.5.1.2). Genes: carA (DES52_11550, A0A318SED8)
  hydrogencarbonate + L-glutamine + 2 ATP + H2O = carbamoyl phosphate + L-glutamate + 2 ADP + phosphate + 2 H(+) [RHEA:18633]
  L-glutamine + H2O = L-glutamate + NH4(+) [RHEA:15889]
Step 1 of 3: carbamoyl-phosphate synthase (glutamine-hydrolyzing) (EC 6.3.5.5); carbamoyl-phosphate synthase (ammonia) (EC 6.3.4.16). Genes: carB (DES52_11557, A0A318S1D1)
  hydrogencarbonate + L-glutamine + 2 ATP + H2O = carbamoyl phosphate + L-glutamate + 2 ADP + phosphate + 2 H(+) [RHEA:18633]
  hydrogencarbonate + NH4(+) + 2 ATP = carbamoyl phosphate + 2 ADP + phosphate + 2 H(+) [RHEA:18029]
Step 2 of 3: aspartate carbamoyltransferase (EC 2.1.3.2). Genes: pyrB (DES52_101149, A0A318SGW6)
  carbamoyl phosphate + L-aspartate = N-carbamoyl-L-aspartate + phosphate + H(+) [RHEA:20013]
Step 3 of 3: dihydroorotase (EC 3.5.2.3). Genes: pyrC (DES52_101148, A0A318SG34)
  (S)-dihydroorotate + H2O = N-carbamoyl-L-aspartate + H(+) [RHEA:24296]

Sub-pathway: orotate from (S)-dihydroorotate (quinone route)
Step 1 of 1: dihydroorotate dehydrogenase (quinone) (EC 1.3.5.2). Genes: pyrD (DES52_101147, A0A318SCK4)
  (S)-dihydroorotate + a quinone = orotate + a quinol [RHEA:30187]

Sub-pathway: UMP from orotate
Step 1 of 2: orotate phosphoribosyltransferase (EC 2.4.2.10). Genes: pyrE (DES52_102262, A0A318SG77)
  orotidine 5'-phosphate + diphosphate = orotate + 5-phospho-alpha-D-ribose 1-diphosphate [RHEA:10380]
Step 2 of 2: orotidine-5'-phosphate decarboxylase (EC 4.1.1.23). Genes: pyrF (DES52_102193, A0A318SS21)
  orotidine 5'-phosphate + H(+) = UMP + CO2 [RHEA:11596]

Pathway: UMP biosynthesis via de novo pathway (pyrimidine metabolism) in Deinococcus yavapaiensis KR-236.
